Carbon fixation in photosynthetic organisms - Nitrospira moscoviensis
KEGG pathway nmv00710
Organism: Nitrospira moscoviensis (Prokaryotes > Bacteria > Nitrospirota > Nitrospira)
Derived from the reference map by orthology, which does not show that the pathway is active here.
Class: Metabolism > Energy metabolism

Reductive pentose phosphate cycle (Calvin cycle) (module M00165, partly present)
1. CO2 + D-Ribulose 1,5-bisphosphate => 3-Phospho-D-glycerate. Reaction R00024. No gene is listed for this step.
2. 3-Phospho-D-glycerate => 3-Phospho-D-glyceroyl phosphate. ATP + 3-Phospho-D-glycerate <=> ADP + 3-Phospho-D-glyceroyl phosphate (R01512, EC 2.7.2.3). Catalysed by phosphoglycerate kinase: pgk (NITMOv2_0983).
3. 3-Phospho-D-glyceroyl phosphate => D-Glyceraldehyde 3-phosphate. D-Glyceraldehyde 3-phosphate + Orthophosphate + NAD+ <=> 3-Phospho-D-glyceroyl phosphate + NADH + H+ (R01061, EC 1.2.1.12). Catalysed by glyceraldehyde 3-phosphate dehydrogenase (phosphorylating): gapA (NITMOv2_0984), gapA (NITMOv2_2655).
4. D-Glyceraldehyde 3-phosphate <=> Glycerone phosphate (R01015, EC 5.3.1.1). Catalysed by triosephosphate isomerase (TIM): tpiA (NITMOv2_0982).
5. D-Glyceraldehyde 3-phosphate + Glycerone phosphate => D-Fructose 1,6-bisphosphate. D-Fructose 1,6-bisphosphate <=> Glycerone phosphate + D-Glyceraldehyde 3-phosphate (R01068, EC 4.1.2.13). Catalysed by fructose-bisphosphate aldolase, class I: fbaB (NITMOv2_3473).
6. D-Fructose 1,6-bisphosphate => D-Fructose 6-phosphate. D-Fructose 1,6-bisphosphate + H2O <=> D-Fructose 6-phosphate + Orthophosphate (R00762, EC 3.1.3.11). Catalysed by fructose-1,6-bisphosphatase I: fbp (NITMOv2_3474).
7. D-Fructose 6-phosphate + D-Glyceraldehyde 3-phosphate <=> D-Erythrose 4-phosphate + D-Xylulose 5-phosphate (R01067, EC 2.2.1.1). Catalysed by transketolase: Tktl (NITMOv2_3198).
8. D-Erythrose 4-phosphate + Glycerone phosphate => Sedoheptulose 1,7-bisphosphate. Sedoheptulose 1,7-bisphosphate <=> Glycerone phosphate + D-Erythrose 4-phosphate (R01829, EC 4.1.2.13). Catalysed by fructose-bisphosphate aldolase, class I: fbaB.
9. From the product of step 7: D-Erythrose 4-phosphate + D-Fructose 6-phosphate => Sedoheptulose 7-phosphate + D-Glyceraldehyde 3-phosphate. Sedoheptulose 7-phosphate + D-Glyceraldehyde 3-phosphate <=> D-Erythrose 4-phosphate + D-Fructose 6-phosphate (R08575, EC 2.2.1.2). Catalysed by transaldolase: tal (NITMOv2_0410), tal (NITMOv2_2656).
10. From the product of step 8: Sedoheptulose 1,7-bisphosphate => Sedoheptulose 7-phosphate. Reaction R01845. No gene is listed for this step.
11. Sedoheptulose 7-phosphate + D-Glyceraldehyde 3-phosphate <=> D-Ribose 5-phosphate + D-Xylulose 5-phosphate (R01641, EC 2.2.1.1). Catalysed by transketolase: Tktl.
12. D-Ribose 5-phosphate <=> D-Ribulose 5-phosphate (R01056, EC 5.3.1.6). Catalysed by ribose 5-phosphate isomerase A: rpiA (NITMOv2_0272).
13. From the product of step 11: D-Xylulose 5-phosphate => D-Ribulose 5-phosphate. D-Ribulose 5-phosphate <=> D-Xylulose 5-phosphate (R01529, EC 5.1.3.1). Catalysed by ribulose-phosphate 3-epimerase: cbbE (NITMOv2_0323).
14. D-Ribulose 5-phosphate => D-Ribulose 1,5-bisphosphate. Reaction R01523. No gene is listed for this step.

Further reactions
* Oxaloacetate => (S)-Malate. (S)-Malate + NAD+ <=> Oxaloacetate + NADH + H+ (R00342, EC 1.1.1.37). Catalysed by malate dehydrogenase: mdh (NITMOv2_4066).
* Pyruvate => Phosphoenolpyruvate. ATP + Pyruvate + Orthophosphate <=> AMP + Phosphoenolpyruvate + Diphosphate (R00206, EC 2.7.9.1). Catalysed by pyruvate, orthophosphate dikinase: ppdK (NITMOv2_3191).
